Clusters of the STRING functional association network
Organism: Acinetobacter towneri

Mixed, incl. NolW-like, and Peptidase M50: OFE42680.1 (FHA domain-containing protein); OFE42681.1 (Type II secretion system protein GspD); OFE42682.1 (General secretion pathway protein); OFE42683.1 (General secretion pathway protein); OFE42684.1 (DNA-binding protein)
Positive regulation of locomotion, and Regulation of lipid biosynthetic process: BJN41_08875 (Thioesterase); OFE43159.1 (Hypothetical protein); OFE43162.1 (DNA-binding response regulator); OFE43163.1 (Alginate biosynthesis protein); OFE43224.1 (Oxidative damage protection protein)
Mixed, incl. Globin/Protoglobin, and Domain of unknown function DUF4105: OFE43655.1 (Hypothetical protein); OFE43656.1 (Murein L,D-transpeptidase); OFE43658.1 (Hypothetical protein); OFE43659.1 (Hypothetical protein); OFE43769.1 (Hypothetical protein); OFE43660.1 (Diguanylate cyclase)
Mixed, incl. Pilus organization, and Type II/IV secretion system protein: OFE44715.1 (Type II secretion system protein E); OFE44160.1 (Hypothetical protein); OFE44161.1 (Pilus assembly protein PilE); OFE44162.1 (Pilin); OFE44163.1 (Pilus assembly protein PilY); OFE44164.1 (Hypothetical protein); OFE44165.1 (Pilus assembly protein PilW); OFE44166.1 (Type IV pilus modification protein PilV); OFE44167.1 (Type II secretion system protein GspH); OFE44182.1 (Hypothetical protein); OFE44183.1 (Hypothetical protein); OFE44184.1 (Hypothetical protein); OFE44187.1 (Hypothetical protein); OFE44188.1 (Hypothetical protein); OFE44191.1 (Hypothetical protein); OFE44192.1 (Pilus assembly protein PilP); OFE44193.1 (Hypothetical protein); OFE44194.1 (Hypothetical protein); OFE44195.1 (Pilus assembly protein PilM); OFE44287.1 (Fimbrial biogenesis protein FimT); OFE43558.1 (Twitching motility protein PilT); OFE43559.1 (Type IV pili twitching motility protein PilT); OFE43428.1 (Prepilin peptidase); OFE43429.1 (Type II secretion system protein F); OFE43430.1 (Type IV-A pilus assembly ATPase PilB); OFE43463.1 (Type II secretion system protein GspF); OFE44430.1 (Transglutaminase); OFE44470.1 (Hypothetical protein); OFE44431.1 (AAA family ATPase); OFE44471.1 (Hypothetical protein); OFE44432.1 (Carbon starvation protein A); OFE44434.1 (EF-P beta-lysylation protein EpmB); OFE44435.1 (GTPase); OFE43150.1 (Type II secretion system protein GspE); OFE42644.1 (Peptidoglycan-binding protein LysM)
Mixed, incl. Pilus organization, and Type II/IV secretion system protein: OFE44715.1 (Type II secretion system protein E); OFE44160.1 (Hypothetical protein); OFE44161.1 (Pilus assembly protein PilE); OFE44162.1 (Pilin); OFE44163.1 (Pilus assembly protein PilY); OFE44164.1 (Hypothetical protein); OFE44165.1 (Pilus assembly protein PilW); OFE44166.1 (Type IV pilus modification protein PilV); OFE44167.1 (Type II secretion system protein GspH); OFE44191.1 (Hypothetical protein); OFE44192.1 (Pilus assembly protein PilP); OFE44193.1 (Hypothetical protein); OFE44194.1 (Hypothetical protein); OFE44195.1 (Pilus assembly protein PilM); OFE44287.1 (Fimbrial biogenesis protein FimT); OFE43558.1 (Twitching motility protein PilT); OFE43559.1 (Type IV pili twitching motility protein PilT); OFE43428.1 (Prepilin peptidase); OFE43429.1 (Type II secretion system protein F); OFE43430.1 (Type IV-A pilus assembly ATPase PilB); OFE43463.1 (Type II secretion system protein GspF); OFE44430.1 (Transglutaminase); OFE44470.1 (Hypothetical protein); OFE44431.1 (AAA family ATPase); OFE44471.1 (Hypothetical protein); OFE44432.1 (Carbon starvation protein A); OFE44434.1 (EF-P beta-lysylation protein EpmB); OFE44435.1 (GTPase); OFE43150.1 (Type II secretion system protein GspE); OFE42644.1 (Peptidoglycan-binding protein LysM)
Pilus organization, and Type II/IV secretion system protein: OFE44715.1 (Type II secretion system protein E); OFE44160.1 (Hypothetical protein); OFE44161.1 (Pilus assembly protein PilE); OFE44162.1 (Pilin); OFE44163.1 (Pilus assembly protein PilY); OFE44164.1 (Hypothetical protein); OFE44165.1 (Pilus assembly protein PilW); OFE44166.1 (Type IV pilus modification protein PilV); OFE44167.1 (Type II secretion system protein GspH); OFE44191.1 (Hypothetical protein); OFE44192.1 (Pilus assembly protein PilP); OFE44193.1 (Hypothetical protein); OFE44194.1 (Hypothetical protein); OFE44195.1 (Pilus assembly protein PilM); OFE44287.1 (Fimbrial biogenesis protein FimT); OFE43558.1 (Twitching motility protein PilT); OFE43559.1 (Type IV pili twitching motility protein PilT); OFE43428.1 (Prepilin peptidase); OFE43429.1 (Type II secretion system protein F); OFE43430.1 (Type IV-A pilus assembly ATPase PilB); OFE43463.1 (Type II secretion system protein GspF); OFE43150.1 (Type II secretion system protein GspE); OFE42644.1 (Peptidoglycan-binding protein LysM)
Type IV pilus assembly, and Type II/IV secretion system protein: OFE44715.1 (Type II secretion system protein E); OFE44191.1 (Hypothetical protein); OFE44192.1 (Pilus assembly protein PilP); OFE44193.1 (Hypothetical protein); OFE44194.1 (Hypothetical protein); OFE44195.1 (Pilus assembly protein PilM); OFE44287.1 (Fimbrial biogenesis protein FimT); OFE43558.1 (Twitching motility protein PilT); OFE43559.1 (Type IV pili twitching motility protein PilT); OFE43428.1 (Prepilin peptidase); OFE43429.1 (Type II secretion system protein F); OFE43430.1 (Type IV-A pilus assembly ATPase PilB); OFE43463.1 (Type II secretion system protein GspF); OFE43150.1 (Type II secretion system protein GspE); OFE42644.1 (Peptidoglycan-binding protein LysM)
Type IV pilus: OFE44191.1 (Hypothetical protein); OFE44192.1 (Pilus assembly protein PilP); OFE44193.1 (Hypothetical protein); OFE44194.1 (Hypothetical protein); OFE44195.1 (Pilus assembly protein PilM)
Type II secretion system protein GspE, N-terminal superfamily, and GspF/PilC family: OFE44715.1 (Type II secretion system protein E); OFE43428.1 (Prepilin peptidase); OFE43429.1 (Type II secretion system protein F); OFE43430.1 (Type IV-A pilus assembly ATPase PilB); OFE43463.1 (Type II secretion system protein GspF); OFE43150.1 (Type II secretion system protein GspE)
Translocation, and SRP54-type protein, GTPase domain: ftsY (Hypothetical protein); OFE43432.1 (Preprotein translocase subunit SecG); ffh (Signal recognition particle protein); yajC (Preprotein translocase subunit YajC); secD (Protein-export membrane protein SecD); secF (Protein-export membrane protein SecF); yidC (Membrane protein insertase YidC); secB (Protein-export chaperone SecB); secA (Preprotein translocase subunit SecA); secE (Preprotein translocase subunit SecE)
Pilus assembly: OFE44161.1 (Pilus assembly protein PilE); OFE44163.1 (Pilus assembly protein PilY); OFE44164.1 (Hypothetical protein); OFE44165.1 (Pilus assembly protein PilW); OFE44166.1 (Type IV pilus modification protein PilV)
Mixed, incl. Transglutaminase-like, and Cellular response to starvation: OFE44430.1 (Transglutaminase); OFE44470.1 (Hypothetical protein); OFE44431.1 (AAA family ATPase); OFE44471.1 (Hypothetical protein); OFE44432.1 (Carbon starvation protein A)
TPM domain, and MamQ/LemA: OFE44182.1 (Hypothetical protein); OFE44183.1 (Hypothetical protein); OFE44184.1 (Hypothetical protein); OFE44187.1 (Hypothetical protein); OFE44188.1 (Hypothetical protein)
Translocation: OFE43432.1 (Preprotein translocase subunit SecG); yidC (Membrane protein insertase YidC); secB (Protein-export chaperone SecB); secA (Preprotein translocase subunit SecA); secE (Preprotein translocase subunit SecE)
Mostly uncharacterized, incl. DNA biosynthetic process, and Exonuclease activity: OFE44585.1 (Hypothetical protein); OFE44586.1 (WYL domain-containing protein); OFE44812.1 (TIGR00341 family protein); OFE44902.1 (Sensor domain-containing diguanylate cyclase); OFE44821.1 (Peptidase M28); rlmH (23S rRNA (pseudouridine(1915)-N(3))-methyltransferase RlmH); OFE44903.1 (Dioxygenase); OFE44851.1 (Hypothetical protein); OFE44049.1 (Cytoplasmic protein); BJN41_03850 (Hydrolase or metal-binding protein); OFE43869.1 (Hypothetical protein); OFE43870.1 (Hypothetical protein); OFE43980.1 (Hypothetical protein); OFE43871.1 (Hypothetical protein); OFE43981.1 (Hypothetical protein); OFE43881.1 (Hypothetical protein); OFE43882.1 (Helix-turn-helix transcriptional regulator); OFE43690.1 (PilZ domain-containing protein); BJN41_06205 (DNA repair protein); OFE42432.1 (Hypothetical protein); OFE42433.1 (Ion channel protein Tsx); OFE43482.1 (Hypothetical protein); OFE43483.1 (Hypothetical protein); OFE43484.1 (RNA-dependent DNA polymerase); OFE43485.1 (Hypothetical protein); OFE43486.1 (TIGR02646 family protein); OFE44549.1 (Hydrolase or metal-binding protein)
Mostly uncharacterized, incl. DNA biosynthetic process, and PilZ domain: OFE44585.1 (Hypothetical protein); OFE44586.1 (WYL domain-containing protein); OFE44812.1 (TIGR00341 family protein); OFE44902.1 (Sensor domain-containing diguanylate cyclase); OFE44851.1 (Hypothetical protein); OFE44049.1 (Cytoplasmic protein); OFE43882.1 (Helix-turn-helix transcriptional regulator); OFE43690.1 (PilZ domain-containing protein); BJN41_06205 (DNA repair protein); OFE42432.1 (Hypothetical protein); OFE42433.1 (Ion channel protein Tsx); OFE43482.1 (Hypothetical protein); OFE43483.1 (Hypothetical protein); OFE43484.1 (RNA-dependent DNA polymerase); OFE43485.1 (Hypothetical protein); OFE43486.1 (TIGR02646 family protein)
Mixed, incl. AAA domain, group 15, and Nucleoside transport: OFE44049.1 (Cytoplasmic protein); OFE43882.1 (Helix-turn-helix transcriptional regulator); BJN41_06205 (DNA repair protein); OFE42432.1 (Hypothetical protein); OFE42433.1 (Ion channel protein Tsx); OFE43482.1 (Hypothetical protein); OFE43483.1 (Hypothetical protein); OFE43484.1 (RNA-dependent DNA polymerase); OFE43485.1 (Hypothetical protein); OFE43486.1 (TIGR02646 family protein)
Mixed, incl. AAA domain, group 15, and Peroxiredoxin activity: OFE44049.1 (Cytoplasmic protein); OFE43882.1 (Helix-turn-helix transcriptional regulator); OFE43484.1 (RNA-dependent DNA polymerase); OFE43485.1 (Hypothetical protein); OFE43486.1 (TIGR02646 family protein)
Mixed, incl. PilZ domain, and Protein of unknown function DUF2750: OFE44585.1 (Hypothetical protein); OFE44586.1 (WYL domain-containing protein); OFE44812.1 (TIGR00341 family protein); OFE44902.1 (Sensor domain-containing diguanylate cyclase); OFE44851.1 (Hypothetical protein); OFE43690.1 (PilZ domain-containing protein)
Mixed, incl. YqaJ viral recombinase, and Arginine and proline metabolism: BJN41_03850 (Hydrolase or metal-binding protein); OFE43869.1 (Hypothetical protein); OFE43870.1 (Hypothetical protein); OFE43980.1 (Hypothetical protein); OFE43871.1 (Hypothetical protein); OFE43981.1 (Hypothetical protein); OFE44549.1 (Hydrolase or metal-binding protein)
Transglycosylase SLT domain, and Aminoacyl-tRNA editing domain: OFE43875.1 (Transglycosylase); htpX (Zinc metalloprotease HtpX); OFE43504.1 (Transglycosylase); OFE43505.1 (Na/Pi cotransporter); OFE43506.1 (aminoacyl-tRNA deacylase)
Mixed, incl. Regulation of nitrogen utilization, and DedA family: glnD ([protein-PII] uridylyltransferase); OFE43193.1 (Hypothetical protein); OFE43195.1 (DNA modification methylase); nrdR (Transcriptional regulator NrdR); OFE43197.1 (Ammonia channel protein); OFE43198.1 (Transcriptional regulator); OFE43199.1 (Membrane fusogenic activity)
Mixed, incl. Sulfur metabolism, and Prosthetic group metabolic process: OFE44849.1 (Hypothetical protein); OFE44104.1 (GMP synthase); OFE44106.1 (ATP-binding protein); OFE44107.1 (Nitric oxide dioxygenase); OFE44108.1 (Transcriptional regulator); engB (YihA family ribosome biogenesis GTP-binding protein); OFE44110.1 (Glyoxalase); OFE44204.1 (ABC transporter permease); OFE44290.1 (Hypothetical protein); OFE44291.1 (Sulfite reductase); OFE44292.1 (Carnitine dehydratase); OFE44293.1 (AraC family transcriptional regulator); OFE44296.1 (Hypothetical protein); OFE43729.1 (Outer membrane transporter family protein); OFE43730.1 (CysB family transcriptional regulator); cysA (Sulfate ABC transporter ATP-binding protein); OFE43732.1 (Sulfate ABC transporter permease subunit CysW); OFE43733.1 (Sulfate ABC transporter permease subunit CysT); OFE43734.1 (Esterase); OFE43735.1 (ABC transporter permease); OFE43736.1 (Aminodeoxychorismate lyase); mltG (Hypothetical protein); OFE43739.1 (Thioesterase); OFE43518.1 (Nitrate transporter); OFE43519.1 (Response regulator); OFE43520.1 (Nitrite reductase large subunit); OFE43521.1 (Nitrate reductase); OFE43522.1 (Nitrate reductase); mobA (Molybdenum cofactor guanylyltransferase); moaA (Cyclic pyranopterin phosphate synthase MoaA); OFE43525.1 (Molybdopterin synthase sulfur carrier subunit); OFE43526.1 (Molybdopterin converting factor); OFE43527.1 (Bifunctional molybdenum cofactor biosynthesis protein MoaC/MoaB); OFE43528.1 (Molybdopterin molybdenumtransferase MoeA); OFE43529.1 (Molybdate ABC transporter substrate-binding protein); modB (Molybdate ABC transporter permease); OFE43531.1 (Molybdenum ABC transporter ATP-binding protein); OFE43532.1 (MFS transporter); OFE42416.1 (Sulfurtransferase); OFE43345.1 (Histidine phosphatase family protein); OFE43346.1 (3'(2'),5'-bisphosphate nucleotidase CysQ); OFE43347.1 (Hypothetical protein); OFE44362.1 (Oxidoreductase); OFE44363.1 (Sulfite oxidase-like oxidoreductase); OFE42964.1 (Amino acid permease); OFE42965.1 (Fe3+/spermidine/putrescine ABC transporter ATP-binding protein); OFE42966.1 (Iron ABC transporter substrate-binding protein); OFE42967.1 (Iron ABC transporter permease); OFE42970.1 (Phosphoadenosine phosphosulfate reductase); OFE42809.1 (LysR family transcriptional regulator); OFE42810.1 (Alpha/beta hydrolase); OFE42811.1 (FAD-dependent oxidoreductase); OFE42812.1 (Rubredoxin); cysD (Sulfate adenylyltransferase small subunit); cysN (Sulfate adenylyltransferase subunit CysN)
Mixed, incl. Sulfur metabolism, and Serine hydrolase: OFE44849.1 (Hypothetical protein); OFE44204.1 (ABC transporter permease); OFE44290.1 (Hypothetical protein); OFE44291.1 (Sulfite reductase); OFE44292.1 (Carnitine dehydratase); OFE44293.1 (AraC family transcriptional regulator); OFE44296.1 (Hypothetical protein); OFE43729.1 (Outer membrane transporter family protein); OFE43730.1 (CysB family transcriptional regulator); cysA (Sulfate ABC transporter ATP-binding protein); OFE43732.1 (Sulfate ABC transporter permease subunit CysW); OFE43733.1 (Sulfate ABC transporter permease subunit CysT); OFE43734.1 (Esterase); OFE43735.1 (ABC transporter permease); OFE43736.1 (Aminodeoxychorismate lyase); mltG (Hypothetical protein); OFE43739.1 (Thioesterase); OFE42416.1 (Sulfurtransferase); OFE42964.1 (Amino acid permease); OFE42965.1 (Fe3+/spermidine/putrescine ABC transporter ATP-binding protein); OFE42966.1 (Iron ABC transporter substrate-binding protein); OFE42967.1 (Iron ABC transporter permease); OFE42970.1 (Phosphoadenosine phosphosulfate reductase); cysD (Sulfate adenylyltransferase small subunit); cysN (Sulfate adenylyltransferase subunit CysN)
Sulfur metabolism, and Serine hydrolase: OFE44849.1 (Hypothetical protein); OFE44204.1 (ABC transporter permease); OFE44291.1 (Sulfite reductase); OFE43729.1 (Outer membrane transporter family protein); OFE43730.1 (CysB family transcriptional regulator); cysA (Sulfate ABC transporter ATP-binding protein); OFE43732.1 (Sulfate ABC transporter permease subunit CysW); OFE43733.1 (Sulfate ABC transporter permease subunit CysT); OFE43734.1 (Esterase); OFE43735.1 (ABC transporter permease); OFE43736.1 (Aminodeoxychorismate lyase); mltG (Hypothetical protein); OFE43739.1 (Thioesterase); OFE42416.1 (Sulfurtransferase); OFE42970.1 (Phosphoadenosine phosphosulfate reductase); cysD (Sulfate adenylyltransferase small subunit); cysN (Sulfate adenylyltransferase subunit CysN)
ABC-type sulfate transporter activity, and Hydrogen sulfide metabolic process: OFE44204.1 (ABC transporter permease); cysA (Sulfate ABC transporter ATP-binding protein); OFE43732.1 (Sulfate ABC transporter permease subunit CysW); OFE43733.1 (Sulfate ABC transporter permease subunit CysT); cysD (Sulfate adenylyltransferase small subunit); cysN (Sulfate adenylyltransferase subunit CysN)
Mixed, incl. Serine hydrolase, and Aminotransferase class IV: OFE43734.1 (Esterase); OFE43735.1 (ABC transporter permease); OFE43736.1 (Aminodeoxychorismate lyase); mltG (Hypothetical protein); OFE43739.1 (Thioesterase)
Mixed, incl. Prosthetic group metabolic process, and Nitrogen metabolism: OFE44104.1 (GMP synthase); OFE44106.1 (ATP-binding protein); OFE44107.1 (Nitric oxide dioxygenase); OFE44108.1 (Transcriptional regulator); engB (YihA family ribosome biogenesis GTP-binding protein); OFE44110.1 (Glyoxalase); OFE43518.1 (Nitrate transporter); OFE43519.1 (Response regulator); OFE43520.1 (Nitrite reductase large subunit); OFE43521.1 (Nitrate reductase); OFE43522.1 (Nitrate reductase); mobA (Molybdenum cofactor guanylyltransferase); moaA (Cyclic pyranopterin phosphate synthase MoaA); OFE43525.1 (Molybdopterin synthase sulfur carrier subunit); OFE43526.1 (Molybdopterin converting factor); OFE43527.1 (Bifunctional molybdenum cofactor biosynthesis protein MoaC/MoaB); OFE43528.1 (Molybdopterin molybdenumtransferase MoeA); OFE43529.1 (Molybdate ABC transporter substrate-binding protein); modB (Molybdate ABC transporter permease); OFE43531.1 (Molybdenum ABC transporter ATP-binding protein); OFE43532.1 (MFS transporter); OFE44362.1 (Oxidoreductase); OFE44363.1 (Sulfite oxidase-like oxidoreductase); OFE42809.1 (LysR family transcriptional regulator); OFE42810.1 (Alpha/beta hydrolase); OFE42811.1 (FAD-dependent oxidoreductase); OFE42812.1 (Rubredoxin)
Mixed, incl. Prosthetic group metabolic process, and Nitrate assimilation: OFE43518.1 (Nitrate transporter); OFE43519.1 (Response regulator); OFE43520.1 (Nitrite reductase large subunit); OFE43521.1 (Nitrate reductase); OFE43522.1 (Nitrate reductase); mobA (Molybdenum cofactor guanylyltransferase); moaA (Cyclic pyranopterin phosphate synthase MoaA); OFE43525.1 (Molybdopterin synthase sulfur carrier subunit); OFE43526.1 (Molybdopterin converting factor); OFE43527.1 (Bifunctional molybdenum cofactor biosynthesis protein MoaC/MoaB); OFE43528.1 (Molybdopterin molybdenumtransferase MoeA); OFE43529.1 (Molybdate ABC transporter substrate-binding protein); modB (Molybdate ABC transporter permease); OFE43531.1 (Molybdenum ABC transporter ATP-binding protein); OFE43532.1 (MFS transporter); OFE44362.1 (Oxidoreductase); OFE44363.1 (Sulfite oxidase-like oxidoreductase); OFE42809.1 (LysR family transcriptional regulator); OFE42810.1 (Alpha/beta hydrolase); OFE42811.1 (FAD-dependent oxidoreductase); OFE42812.1 (Rubredoxin)
Prosthetic group metabolic process, and Nitrate assimilation: OFE43518.1 (Nitrate transporter); OFE43519.1 (Response regulator); OFE43520.1 (Nitrite reductase large subunit); OFE43521.1 (Nitrate reductase); OFE43522.1 (Nitrate reductase); mobA (Molybdenum cofactor guanylyltransferase); moaA (Cyclic pyranopterin phosphate synthase MoaA); OFE43525.1 (Molybdopterin synthase sulfur carrier subunit); OFE43526.1 (Molybdopterin converting factor); OFE43527.1 (Bifunctional molybdenum cofactor biosynthesis protein MoaC/MoaB); OFE43528.1 (Molybdopterin molybdenumtransferase MoeA); OFE43529.1 (Molybdate ABC transporter substrate-binding protein); modB (Molybdate ABC transporter permease); OFE43531.1 (Molybdenum ABC transporter ATP-binding protein); OFE43532.1 (MFS transporter)
Prosthetic group metabolic process: mobA (Molybdenum cofactor guanylyltransferase); moaA (Cyclic pyranopterin phosphate synthase MoaA); OFE43525.1 (Molybdopterin synthase sulfur carrier subunit); OFE43526.1 (Molybdopterin converting factor); OFE43527.1 (Bifunctional molybdenum cofactor biosynthesis protein MoaC/MoaB); OFE43528.1 (Molybdopterin molybdenumtransferase MoeA)
Nitrate assimilation, and NADH-rubredoxin oxidoreductase, C-terminal: OFE43518.1 (Nitrate transporter); OFE43519.1 (Response regulator); OFE43520.1 (Nitrite reductase large subunit); OFE43521.1 (Nitrate reductase); OFE43522.1 (Nitrate reductase); OFE43532.1 (MFS transporter)
Mixed, incl. Globin/Protoglobin, and Transcription regulator Rrf2: OFE44104.1 (GMP synthase); OFE44106.1 (ATP-binding protein); OFE44107.1 (Nitric oxide dioxygenase); OFE44108.1 (Transcriptional regulator); engB (YihA family ribosome biogenesis GTP-binding protein)
Mixed, incl. Ferredoxin--NADP reductase, bacteria, and PBP superfamily domain: BJN41_00905 (Mg2+ transporter-C, MgtC family protein); OFE44717.1 (ferredoxin--NADP(+) reductase); OFE44882.1 (ferredoxin--NADP(+) reductase); OFE44883.1 (LysR family transcriptional regulator); BJN41_03350 (Transposase); OFE44272.1 (Transposase); OFE44275.1 (Folate-binding protein YgfZ)
Mixed, incl. Ubiquinone metabolic process, and Phosphoglycolate phosphatase-like, domain 2: coq7 (Demethoxyubiquinone hydroxylase family protein); OFE44789.1 (Hypothetical protein); OFE44790.1 (FAD-dependent monooxygenase); OFE44791.1 (Ubiquinone biosynthesis protein UbiH); OFE44794.1 (Xaa-Pro aminopeptidase); OFE44795.1 (Hypothetical protein); OFE44796.1 (Hypothetical protein); OFE44797.1 (Cell division protein ZapA); ubiC (Chorismate--pyruvate lyase); ubiA (4-hydroxybenzoate polyprenyltransferase); OFE43669.1 (Hypothetical protein); OFE43589.1 (Hydrolase); OFE42382.1 (Hypothetical protein); OFE42383.1 (Hypothetical protein); OFE42472.1 (Hypothetical protein); OFE42384.1 (YciK family oxidoreductase); OFE42385.1 (Phosphoglycolate phosphatase); ubiG (Bifunctional 3-demethylubiquinol 3-O-methyltransferase/2-polyprenyl-6-); OFE43443.1 (Hypothetical protein); OFE43446.1 (Hypothetical protein); OFE43447.1 (2-octaprenylphenol hydroxylase); OFE43448.1 (Hypothetical protein); ubiE (Bifunctional demethylmenaquinone methyltransferase/2-methoxy-6-polypre); OFE43497.1 (HAD family hydrolase); OFE42679.1 (Phosphoglycolate phosphatase); BJN41_14015 (IS481 family transposase); OFE42518.1 (Tellurite resistance protein); OFE42519.1 (HNH endonuclease)
Mixed, incl. Ubiquinone metabolic process, and YgfB-like: coq7 (Demethoxyubiquinone hydroxylase family protein); OFE44789.1 (Hypothetical protein); OFE44790.1 (FAD-dependent monooxygenase); OFE44791.1 (Ubiquinone biosynthesis protein UbiH); OFE44794.1 (Xaa-Pro aminopeptidase); OFE44795.1 (Hypothetical protein); OFE44796.1 (Hypothetical protein); OFE44797.1 (Cell division protein ZapA); ubiC (Chorismate--pyruvate lyase); ubiA (4-hydroxybenzoate polyprenyltransferase); OFE43669.1 (Hypothetical protein); ubiG (Bifunctional 3-demethylubiquinol 3-O-methyltransferase/2-polyprenyl-6-); OFE43443.1 (Hypothetical protein); OFE43446.1 (Hypothetical protein); OFE43447.1 (2-octaprenylphenol hydroxylase); OFE43448.1 (Hypothetical protein); ubiE (Bifunctional demethylmenaquinone methyltransferase/2-methoxy-6-polypre)
Ubiquinone metabolic process, and Squalene epoxidase: coq7 (Demethoxyubiquinone hydroxylase family protein); OFE44789.1 (Hypothetical protein); OFE44790.1 (FAD-dependent monooxygenase); OFE44791.1 (Ubiquinone biosynthesis protein UbiH); ubiC (Chorismate--pyruvate lyase); ubiA (4-hydroxybenzoate polyprenyltransferase); OFE43669.1 (Hypothetical protein); ubiG (Bifunctional 3-demethylubiquinol 3-O-methyltransferase/2-polyprenyl-6-); OFE43446.1 (Hypothetical protein); OFE43447.1 (2-octaprenylphenol hydroxylase); OFE43448.1 (Hypothetical protein); ubiE (Bifunctional demethylmenaquinone methyltransferase/2-methoxy-6-polypre)
Ubiquinone biosynthesis, and Squalene epoxidase: coq7 (Demethoxyubiquinone hydroxylase family protein); OFE44790.1 (FAD-dependent monooxygenase); OFE44791.1 (Ubiquinone biosynthesis protein UbiH); ubiG (Bifunctional 3-demethylubiquinol 3-O-methyltransferase/2-polyprenyl-6-); ubiE (Bifunctional demethylmenaquinone methyltransferase/2-methoxy-6-polypre)
Pseudouridine synthase, RluA-like, conserved site, and OBG-type guanine nucleotide-binding (G) domain: OFE44681.1 (RNA pseudouridine synthase); OFE43927.1 (RNA pseudouridine synthase); obg (MFS transporter); OFE43496.1 (RNA pseudouridine synthase); rsfS (Ribosome silencing factor)
Phosphoglycolate phosphatase-like, domain 2, and Short-chain dehydrogenase/reductase, conserved site: OFE43589.1 (Hydrolase); OFE42472.1 (Hypothetical protein); OFE42384.1 (YciK family oxidoreductase); OFE42385.1 (Phosphoglycolate phosphatase); OFE43497.1 (HAD family hydrolase); OFE42679.1 (Phosphoglycolate phosphatase)
